Organism: Thalassovita taeanensis. Proteins placed by automatic annotation (unreviewed entries).

Other members. Genes: efp (SAMN04488092_10630, A0A1H9FBU6)

Pathway: polypeptide chain elongation (protein biosynthesis) in Thalassovita taeanensis.
